One subsystem of EMBL GEMs Treponema brennaborense DSM 12168, a genome-scale metabolic model of Treponema brennaborense DSM 12168: 6 reactions and 2 genes.
The model file names no subsystems; reactions are grouped by the subsystem or pathway that their identifiers have in BiGG, VMH, KEGG or MetaCyc, so a group may be only a fragment of its pathway.

- 149 H2O + Galactomannan (n=600 repeat units mannose, alpha-1,4 man) -> 150 Galactomannan(n=4 repeat units mannose, alpha-1,4 man) in the extracellular space. Hydrolysis of galactomannan (extracellular), encoded by WP_083816479.1.
- 99 H2O + Galactomannan (n=600 repeat units mannose, alpha-1,4 man) -> 100 Galactomannan(n=6 repeat units mannose, alpha-1,4 man) in the extracellular space. Hydrolysis of galactomannan (extracellular), encoded by WP_083816479.1.
- 124 H2O + Galactomannan (n=600 repeat units mannose, alpha-1,4 man) -> 75 Galactomannan(n=4 repeat units mannose, alpha-1,4 man) + 50 Galactomannan(n=6 repeat units mannose, alpha-1,4 man) in the extracellular space. Hydrolysis of galactomannan (extracellular), encoded by WP_083816479.1.
- H2O + Mannotetraose -> D-Mannose + Mannotriose (beta-1,4) in the cytosol. Mannase, encoded by WP_013759134.1.
- H2O + Mannotriose (beta-1,4) -> D-Mannose + Mannobiose (beta-1,4) in the cytosol. Mannase, encoded by WP_013759134.1.
- H2O + Mannobiose (beta-1,4) -> 2 D-Mannose in the cytosol. Mannase, encoded by WP_013759134.1.

Genes: WP_083816479.1, WP_013759134.1

Subsystem: Mannan Metabolism